Histidine biosynthesis in Candidatus Korarchaeum cryptofilum OPF8

Genome GCF_000019605.1 (Other_Archaea); 1 of 11 orthologous groups present.

- PrsA, Phosphoribosylpyrophosphate synthetase (COG0462; EC 2.7.6.1): KCR_RS06250 (WP_012309853.1, 301 aa)
Not found in this genome: HisG (COG0040), HisI2 (COG0140), HisI1 (COG0139), HisA (COG0106), HisF (COG0107), HisH (COG0118), HisB2 (COG0131), HisB1/GmhB (COG0241), HIS2 (COG1387), HisD (COG0141)
